Propanoyl-CoA degradation in Novosphingobium sediminicola

Class: Metabolic intermediate metabolism. Proteins placed by automatic annotation (unreviewed entries).

Sub-pathway: succinyl-CoA from propanoyl-CoA
Step 1 of 3: propionyl-CoA carboxylase (EC 6.4.1.3). Genes: GGR38_003748 (A0A7W6CS51)
  propanoyl-CoA + hydrogencarbonate + ATP = (S)-methylmalonyl-CoA + ADP + phosphate + H(+) [RHEA:23720]
